Organism: Mus musculus

Inferred computationally, by protein orthology, from the curated human pathway; names of forms and residue numbers follow that pathway's proteins.

Steps in order:

Step 1: CD151 interacts with BP180 and the integrin alpha 6 subunit
BP230:BP180:Plectin:integrin alpha 6 beta 4:Laminin 332 [plasma membrane] + CD151 [cytosol] -> CD151:BP230:BP180:Plectin:Integrin alpha 6 beta 4: Laminin [plasma membrane]
Where:
  BP230:BP180:Plectin:integrin alpha 6 beta 4:Laminin 332 = complex of BP230, Integrin alpha 6:beta 4:Plectin:BP180:Laminin-322 complex
  BP230 = any of DST
  Integrin alpha 6:beta 4:Plectin:BP180:Laminin-322 complex = complex of Laminin-332, Integrin alpha 6:beta 4:Plectin complex, Col17a1
  Laminin-332 = complex of Ghost homologue of LAMA3, Ghost homologue of LAMC2, Megf11(18-1172)
  Integrin alpha 6:beta 4:Plectin complex = complex of Integrin alpha6beta4, PLEC
  Integrin alpha6beta4 = complex of ITGB4, ITGA6(24-1130) (Itga6)
  CD151:BP230:BP180:Plectin:Integrin alpha 6 beta 4: Laminin = complex of BP230:BP180:Plectin:integrin alpha 6 beta 4:Laminin 332, CD151
Evidence (PubMed): 10811835
Next: step 2

Step 2: BP230 interacts with keretin K5/K14
CD151:BP230:BP180:Plectin:Integrin alpha 6 beta 4: Laminin [plasma membrane] + Keratin 5/14 [cytosol] -> Type II hemidesmosome [plasma membrane]
Where:
  Type II hemidesmosome = complex of CD151:BP230:BP180:Plectin:Integrin alpha 6 beta 4: Laminin, Keratin 5/14
Evidence (PubMed): 12802069

Step 3: Interaction of Plectin with Integrin beta 4
Integrin alpha6beta4 [plasma membrane] + PLEC [cytosol] -> Integrin alpha 6:beta 4:Plectin complex [plasma membrane]
Evidence (PubMed): 19242489, 14668477, 9264458, 10525545
Next: step 4

Step 4: BP180 interacts intracellularly with plectin and integrin beta4
Integrin alpha 6:beta 4:Plectin complex + Col17a1 -> Integrin alpha6:beta4:Plectin:BP180 complex
Location: plasma membrane
Where:
  Integrin alpha6:beta4:Plectin:BP180 complex = complex of Integrin alpha 6:beta 4:Plectin complex, Col17a1
Evidence (PubMed): 12482924

Members (7): Cd151, Col17a1, Dst, Itga6, Itgb4, Megf11, Plec

Pathway: Type I hemidesmosome assembly
Reactome R-MMU-446107; GO: hemidesmosome assembly (GO:0031581)

Part of: Cell junction organization

Evidence (PubMed): 18583123, 16757171, 8020577, 8939649